Organism: Fluviicola taffensis DSM 16823. Proteins placed by automatic annotation (unreviewed entries).

Other members. Genes: Fluta_3214 (F2I9K6)

Pathway: hopanoid biosynthesis (secondary metabolite biosynthesis) in Fluviicola taffensis DSM 16823.
